EMBL GEMs Corynebacterium atypicum R2070: Galactose metabolism
Organism: Corynebacterium atypicum R2070
3 reactions and 2 genes.
The model file names no subsystems; reactions are grouped by the subsystem or pathway that their identifiers have in BiGG, VMH, KEGG or MetaCyc, so a group may be only a fragment of its pathway.

- Alpha-D-Galactose 1-phosphate + H+ + UTP <-> Diphosphate + UDPgalactose in the cytosol. Galactose 1 phosphate uridylyltransferase (EC 2.7.7.64), encoded by WP_038604977.1 or WP_051866836.1.
- H2O + Tryptophanyl-beta-D-glucuronide -> D-Glucuronate + H+ + L-Tryptophan in the cytosol. Beta-glucuronidase (tryptophanyl), no gene assigned.
- L-Tryptophan + UDP-D-glucuronate <-> UDP + Tryptophanyl-beta-D-glucuronide in the cytosol. Glucuronosyltransferase (tryptophanyl), no gene assigned.

Genes: WP_038604977.1, WP_051866836.1